A KEGG organism pathway
Organism: Ectopseudomonas chengduensis (Prokaryotes > Bacteria > other Gammaproteobacteria > Ectopseudomonas)
Derived from the reference map by orthology, which does not show that the pathway is active here.

## Reactions
* 4-Methylcatechol => 3-Methyl-cis,cis-hexadienedioate. 4-Methylcatechol + Oxygen <=> 3-Methyl-cis,cis-hexadienedioate (R05299, EC 1.13.11.1). Catalysed by catechol 1,2-dioxygenase: catA (QYM18_03955).
* 3-Methyl-cis,cis-hexadienedioate => 4-Methylmuconolactone. 4-Methylmuconolactone <=> 3-Methyl-cis,cis-hexadienedioate (R05300, EC 5.5.1.1). Catalysed by muconate cycloisomerase: QYM18_03965.
* 3-Methyl-cis,cis-hexadienedioate <=> 3-Methylmuconolactone (R09229, EC 5.5.1.1). Catalysed by muconate cycloisomerase: QYM18_03965.

This pathway is Toluene degradation - Ectopseudomonas chengduensis.
KEGG pathway pche00623
Class: Metabolism > Xenobiotics biodegradation and metabolism
